Lipopolysaccharide biosynthesis - Pseudomonas sichuanensis
KEGG pathway psih00540
Organism: Pseudomonas sichuanensis (Prokaryotes > Bacteria > other Gammaproteobacteria > Pseudomonas)
Derived from the reference map by orthology, which does not show that the pathway is active here.
Class: Metabolism > Glycan biosynthesis and metabolism

KDO2-lipid A biosynthesis, Raetz pathway, LpxL-LpxM type (module M00060, partly present)
(1) UDP-N-acetyl-alpha-D-glucosamine => UDP-3-O-(3-hydroxytetradecanoyl)-N-acetylglucosamine. (3R)-3-Hydroxytetradecanoyl-[acyl-carrier protein] + UDP-N-acetyl-alpha-D-glucosamine <=> Acyl-carrier protein + UDP-3-O-(3-hydroxytetradecanoyl)-N-acetylglucosamine (R04567, EC 2.3.1.129). Catalysed by UDP-N-acetylglucosamine acyltransferase: lpxA (LOY51_20865).
(2) UDP-3-O-(3-hydroxytetradecanoyl)-N-acetylglucosamine => UDP-3-O-(3-hydroxytetradecanoyl)-D-glucosamine. UDP-3-O-(3-hydroxytetradecanoyl)-N-acetylglucosamine + H2O <=> UDP-3-O-(3-hydroxytetradecanoyl)-D-glucosamine + Acetate (R04587, EC 3.5.1.108). Catalysed by UDP-3-O-[3-hydroxymyristoyl] N-acetylglucosamine deacetylase: lpxC (LOY51_05000).
(3) UDP-3-O-(3-hydroxytetradecanoyl)-D-glucosamine => UDP-2,3-bis(3-hydroxytetradecanoyl)glucosamine. UDP-3-O-(3-hydroxytetradecanoyl)-D-glucosamine + (3R)-3-Hydroxytetradecanoyl-[acyl-carrier protein] <=> UDP-2,3-bis(3-hydroxytetradecanoyl)glucosamine + Acyl-carrier protein (R04550, EC 2.3.1.191). Catalysed by UDP-3-O-[3-hydroxymyristoyl] glucosamine N-acyltransferase: lpxD (LOY51_20875).
(4) UDP-2,3-bis(3-hydroxytetradecanoyl)glucosamine => Lipid X. UDP-2,3-bis(3-hydroxytetradecanoyl)glucosamine + H2O <=> UMP + Lipid X (R04549, EC 3.6.1.54). Catalysed by UDP-2,3-diacylglucosamine hydrolase: LOY51_14530.
(5) UDP-2,3-bis(3-hydroxytetradecanoyl)glucosamine + Lipid X => Lipid A disaccharide. UDP-2,3-bis(3-hydroxytetradecanoyl)glucosamine + Lipid X <=> UDP + Lipid A disaccharide (R04606, EC 2.4.1.182). Catalysed by lipid-A-disaccharide synthase: lpxB (LOY51_20860).
(6) Lipid A disaccharide => 2,3,2'3'-Tetrakis(3-hydroxytetradecanoyl)-D-glucosaminyl-1,6-beta-D-glucosamine 1,4'-bisphosphate. ATP + Lipid A disaccharide <=> ADP + 2,3,2'3'-Tetrakis(3-hydroxytetradecanoyl)-D-glucosaminyl-1,6-beta-D-glucosamine 1,4'-bisphosphate (R04657, EC 2.7.1.130). Catalysed by tetraacyldisaccharide 4'-kinase: lpxK (LOY51_07940).
(7) 2,3,2'3'-Tetrakis(3-hydroxytetradecanoyl)-D-glucosaminyl-1,6-beta-D-glucosamine 1,4'-bisphosphate => 3-Deoxy-D-manno-octulosonyl-lipid IV(A). 2,3,2'3'-Tetrakis(3-hydroxytetradecanoyl)-D-glucosaminyl-1,6-beta-D-glucosamine 1,4'-bisphosphate + CMP-3-deoxy-D-manno-octulosonate <=> 3-Deoxy-D-manno-octulosonyl-lipid IV(A) + CMP (R04658, EC 2.4.99.12). Catalysed by 3-deoxy-D-manno-octulosonic-acid transferase: waaA (LOY51_24420).
(8) 3-Deoxy-D-manno-octulosonyl-lipid IV(A) => KDO2-lipid IVA. 3-Deoxy-D-manno-octulosonyl-lipid IV(A) + CMP-3-deoxy-D-manno-octulosonate <=> KDO2-lipid IVA + CMP (R05074, EC 2.4.99.13). Catalysed by 3-deoxy-D-manno-octulosonic-acid transferase: waaA.
(9) KDO2-lipid IVA => Lauroyl-KDO2-lipid IV(A). Dodecanoyl-[acyl-carrier protein] + KDO2-lipid IVA <=> Lauroyl-KDO2-lipid IV(A) + Acyl-carrier protein (R05146, EC 2.3.1.241). Catalysed by Kdo2-lipid IVA lauroyltransferase/acyltransferase: LOY51_00095.
(10) Lauroyl-KDO2-lipid IV(A) => KDO2-lipid A. Reaction R05075. No gene is listed for this step.

Further reactions
  Lipid IVB => Deacyl-lipid IVB. Lipid IVB + H2O <=> Deacyl-lipid IVB + (R)-3-Hydroxymyristic acid (R12198, EC 3.1.1.-). Catalysed by lipid A 3-O-deacylase: LOY51_12710, LOY51_22865.
  2,3,2'3'-Tetrakis(3-hydroxytetradecanoyl)-D-glucosaminyl-1,6-beta-D-glucosamine 1,4'-bisphosphate => Deacyl-lipid IVA. 2,3,2'3'-Tetrakis(3-hydroxytetradecanoyl)-D-glucosaminyl-1,6-beta-D-glucosamine 1,4'-bisphosphate + H2O <=> Deacyl-lipid IVA + (R)-3-Hydroxymyristic acid (R12199, EC 3.1.1.-). Catalysed by lipid A 3-O-deacylase: LOY51_12710, LOY51_22865.
  KDO2-lipid A => (S)-2-Hydroxymyristate-modified lipid A. KDO2-lipid A + 2-Oxoglutarate + Oxygen <=> (S)-2-Hydroxymyristate-modified lipid A + Succinate + CO2 (R12210, EC 1.14.11.-). Catalysed by beta-hydroxylase: LOY51_07195.
  Octadecanoyl-[acyl-carrier protein] + H. pylori KDO2-lipid IVA <=> Stearoyl-KDO2-lipid IVA + Acyl-carrier protein (R12193, EC 2.3.1.-). Catalysed by Kdo2-lipid IVA lauroyltransferase/acyltransferase: LOY51_00095.
  3-Deoxy-D-manno-octulosonyl-lipid IV(A) + CMP-3-deoxy-D-manno-octulosonate <=> Di[3-deoxy-D-manno-octulosonyl]-lipid IV(A) + CMP (R06285, EC 2.4.99.13). Catalysed by 3-deoxy-D-manno-octulosonic-acid transferase: waaA.

Other genes on the map
  LOY51_07020: lipid
  lpxO (LOY51_17435): lipid
  LOY51_07080: phosphoethanolamine--lipid
  waaC (LOY51_01945): lipopolysaccharide heptosyltransferase I [K02841; EC 2.4.99.23]
  waaF (LOY51_01940): lipopolysaccharide heptosyltransferase II [K02843; EC 2.4.99.24]
  rfaP (LOY51_01955): lipopolysaccharide core heptose(I) kinase RfaP [K02848; EC 2.7.1.235]
  LOY51_20415: phosphoethanolamine transferase CptA [K19353; EC 2.7.8.-]
  LOY51_01950: glycosyltransferase family 4 protein [K02844; EC 2.4.1.-]
